Organism: Paraburkholderia tuberum. Proteins placed by automatic annotation (unreviewed entries).

Sub-pathway: L-leucine from 3-methyl-2-oxobutanoate
Step 1 of 4: 2-isopropylmalate synthase (EC 2.3.3.13). Genes: leuA (SAMN05445850_0344, A0A1H1A4T0), leuA (SAMN05445850_2597, A0A1H1FWA0)
  3-methyl-2-oxobutanoate + acetyl-CoA + H2O = (2S)-2-isopropylmalate + CoA + H(+) [RHEA:21524]
Step 2 of 4: 3-isopropylmalate dehydratase (EC 4.2.1.33). Genes: leuC (SAMN05445850_5357, A0A1H1JPQ4), leuD (SAMN05445850_5359, A0A1H1JPR2), leuD (SAMN05445850_7588, A0A1H1KFN7), leuC (SAMN05445850_7587, A0A1H1KGI8)
  (2R,3S)-3-isopropylmalate = (2S)-2-isopropylmalate [RHEA:32287]
Step 3 of 4: 3-isopropylmalate dehydrogenase (EC 1.1.1.85). Genes: leuB (SAMN05445850_5360, A0A1H1JPL2)
  (2R,3S)-3-isopropylmalate + NAD(+) = 4-methyl-2-oxopentanoate + CO2 + NADH [RHEA:32271]
Step 4 of 4: branched-chain-amino-acid transaminase (EC 2.6.1.42). Genes: ilvE (SAMN05445850_0929, A0A1H1BRM6)
  L-leucine + 2-oxoglutarate = 4-methyl-2-oxopentanoate + L-glutamate [RHEA:18321]
  L-isoleucine + 2-oxoglutarate = (S)-3-methyl-2-oxopentanoate + L-glutamate [RHEA:24801]
  L-valine + 2-oxoglutarate = 3-methyl-2-oxobutanoate + L-glutamate [RHEA:24813]

Pathway: L-leucine biosynthesis (amino-acid biosynthesis) in Paraburkholderia tuberum.
